L-histidine degradation into L-glutamate in Nocardioides exalbidus

Class: Amino-acid degradation. Proteins placed by automatic annotation (unreviewed entries).

Sub-pathway: N-formimidoyl-L-glutamate from L-histidine
Step 1 of 3: histidine ammonia-lyase (EC 4.3.1.3). Genes: SAMN04489844_1121 (A0A1H4MF29)
  L-histidine = trans-urocanate + NH4(+) [RHEA:21232]
Step 2 of 3: urocanate hydratase (EC 4.2.1.49). Genes: hutU (SAMN04489844_1119, A0A1H4MES5)
  4-imidazolone-5-propanoate = trans-urocanate + H2O [RHEA:13101]
Step 3 of 3: imidazolonepropionase (EC 3.5.2.7). Genes: hutI (SAMN04489844_1094, A0A1H4MCG5)
  4-imidazolone-5-propanoate + H2O = N-formimidoyl-L-glutamate [RHEA:23660]
